A KEGG organism pathway
Organism: Natronosalvus rutilus (Prokaryotes > Archaea > Methanobacteriota > Natronosalvus)
Genes are placed on KEGG's reference pathway by orthology. The organism may not use every step.

## Reactions
Benzoylacetyl-CoA => Acetyl-CoA + Benzoyl-CoA. Benzoylacetyl-CoA + CoA <=> Benzoyl-CoA + Acetyl-CoA (R05506, EC 2.3.1.16). Catalysed by acetyl-CoA acyltransferase: NGM29_05830, NGM29_09275.
2-Hydroxy-6-oxo-octa-2,4-dienoate => 2-Hydroxy-2,4-pentadienoate + Propanoate. 2-Hydroxy-6-oxo-octa-2,4-dienoate + H2O <=> 2-Hydroxy-2,4-pentadienoate + Propanoate (R05366, EC 3.7.1.-). Catalysed by 2-hydroxy-6-oxo-octa-2,4-dienoate hydrolase: NGM29_18525.

This pathway is Ethylbenzene degradation - Natronosalvus rutilus.
KEGG pathway sawl00642
Class: Metabolism > Xenobiotics biodegradation and metabolism
